beta-Alanine metabolism - Corynebacterium faecale
KEGG pathway cfac00410
Organism: Corynebacterium faecale (Prokaryotes > Bacteria > Actinomycetota > Corynebacterium)
The steps and any description are KEGG's general ones. This genome's genes are matched to them by orthology.
Class: Metabolism > Metabolism of other amino acids

Reactions:
beta-Alanine <=> 3-Oxopropanoate. beta-Alanine + 2-Oxoglutarate <=> 3-Oxopropanoate + L-Glutamate (R00908, EC 2.6.1.55). Catalysed by taurine---2-oxoglutarate transaminase: tpa (CFAEC_10695).
beta-Alanine => Pantothenate. ATP + (R)-Pantoate + beta-Alanine <=> AMP + Diphosphate + Pantothenate (R02473, EC 6.3.2.1). Catalysed by pantoate--beta-alanine ligase: panC1 (CFAEC_00485), panC2 (CFAEC_11685).
L-Aspartate => beta-Alanine. L-Aspartate <=> beta-Alanine + CO2 (R00489, EC 4.1.1.11). Catalysed by aspartate 1-decarboxylase: panD (CFAEC_00605).
3-Aminopropanal => beta-Alanine. 3-Aminopropanal + NAD+ + H2O <=> beta-Alanine + NADH + H+ (R00904, EC 1.2.1.3). Catalysed by aldehyde dehydrogenase (NAD+): yfmT (CFAEC_00245), geoB (CFAEC_02300).
4-Aminobutyraldehyde => 4-Aminobutanoate. 4-Aminobutyraldehyde + NAD+ + H2O <=> 4-Aminobutanoate + NADH + H+ (R02549, EC 1.2.1.3). Catalysed by aldehyde dehydrogenase (NAD+): yfmT, geoB.
